(S)-3-hydroxy-3-methylglutaryl-CoA degradation in Tremella mesenterica

Class: Metabolic intermediate metabolism. Proteins placed by automatic annotation (unreviewed entries).

Sub-pathway: acetoacetate from (S)-3-hydroxy-3-methylglutaryl-CoA
Step 1 of 1: hydroxymethylglutaryl-CoA lyase (EC 4.1.3.4). Genes: M231_00148 (A0A4Q1BWP5)
  (3S)-3-hydroxy-3-methylglutaryl-CoA = acetoacetate + acetyl-CoA [RHEA:24404]
